# Protein biosynthesis > ribosome biogenesis > small ribosomal subunit (SSU) > SSU processome > pre-40S ribosomal subunit nuclear assembly > UtpA module > assembly factor (SWA1)

Organism: Zostera marina
Source: MapMan bin assignment (PLAZA 5.0)

Genes assigned to this bin (1):
- Zosma03g30380

Identifier: 17.1.3.2.1.2.3
Parent bin: Protein biosynthesis > ribosome biogenesis > small ribosomal subunit (SSU) > SSU processome > pre-40S ribosomal subunit nuclear assembly > UtpA module
